# Methane metabolism - Thermocaproicibacter melissae
KEGG pathway tmel00680
Organism: Thermocaproicibacter melissae (Prokaryotes > Bacteria > Clostridia > Thermocaproicibacter)
Projected from a reference pathway through KEGG orthologs, so not all of it need apply to this organism.
Class: Metabolism > Energy metabolism

Methane is metabolized principally by methanotrophs and methanogens in the global carbon cycle. Methanotrophs consume methane as the only source of carbon, while methanogens produce methane as a metabolic byproduct. Methylotrophs, which are microorganisms that can obtain energy for growth by oxidizing one-carbon compounds, such as methanol and methane, are situated between methanotrophs and methanogens. Methanogens can obtain energy for growth by converting a limited number of substrates to methane under anaerobic conditions. Three types of methanogenic pathways are known: CO2 to methane, methanol to methane, and acetate to methane. Methanogens use 2-mercaptoethanesulfonate (CoM; coenzyme M) as the terminal methyl carrier in methanogenesis and have four enzymes for CoM biosynthesis. Coenzyme B-Coenzyme M heterodisulfide reductase (Hdr), requiring for the final reaction steps of methanogenic pathway, is divided into two types: cytoplasmic HdrABC in most methanogens and membrane-bound HdrED in Methanosarcina species. In methanotrophs and methyltrophs methane is oxidized to form formaldehyde, which is at the diverging point for further oxidation to CO2 for energy source and assimilation for biosynthesis. There are three pathways that convert formaldehyde to C2 or C3 compounds: serine pathway, ribulose monophosphate pathway, and xylulose monophosphate pathway. The first two pathways are found in prokaryotes and the third is found in yeast. As a special case of methylotrophs, various amines can be used as carbon sources in trimethylamine metabolism.

[Serine biosynthesis, glycerate-3P => serine (module M00020, partly present)]
1. 3-Phospho-D-glycerate => 3-Phosphonooxypyruvate. 3-Phospho-D-glycerate + NAD+ <=> 3-Phosphonooxypyruvate + NADH + H+ (R01513, EC 1.1.1.95). Catalysed by D-3-phosphoglycerate dehydrogenase / 2-oxoglutarate reductase: NOG13_00330.
2. 3-Phosphonooxypyruvate => O-Phospho-L-serine. O-Phospho-L-serine + 2-Oxoglutarate <=> 3-Phosphonooxypyruvate + L-Glutamate (R04173, EC 2.6.1.52). Catalysed by phosphoserine aminotransferase: serC (NOG13_00325).
3. O-Phospho-L-serine => L-Serine. Reaction R00582. No gene is listed for this step.

[Formaldehyde assimilation, ribulose monophosphate pathway (module M00345, partly present)]
1. D-Ribulose 5-phosphate + Formaldehyde => D-arabino-Hex-3-ulose 6-phosphate. Reaction R05338. No gene is listed for this step.
2. D-arabino-Hex-3-ulose 6-phosphate => D-Fructose 6-phosphate. Reaction R05339. No gene is listed for this step.
3. D-Fructose 6-phosphate => D-Fructose 1,6-bisphosphate. ATP + D-Fructose 6-phosphate <=> ADP + D-Fructose 1,6-bisphosphate (R00756, EC 2.7.1.11). Catalysed by 6-phosphofructokinase 1: pfkA (NOG13_08680).
4. D-Fructose 1,6-bisphosphate <=> D-Glyceraldehyde 3-phosphate. D-Fructose 1,6-bisphosphate <=> Glycerone phosphate + D-Glyceraldehyde 3-phosphate (R01068, EC 4.1.2.13). Catalysed by fructose-bisphosphate aldolase, class II: fba (NOG13_07155).

[Further reactions]
- Glycine => L-Serine. 5,10-Methylenetetrahydrofolate + Glycine + H2O <=> Tetrahydrofolate + L-Serine (R00945, EC 2.1.2.1). Catalysed by glycine hydroxymethyltransferase: NOG13_02445.
- 2-Phospho-D-glycerate <=> Phosphoenolpyruvate. 2-Phospho-D-glycerate <=> Phosphoenolpyruvate + H2O (R00658, EC 4.2.1.11). Catalysed by enolase 1/2/3: eno (NOG13_00890).
- Acetate <=> Acetyl phosphate. ATP + Acetate <=> ADP + Acetyl phosphate (R00315, EC 2.7.2.1). Catalysed by acetate kinase: NOG13_03580.
- Acetyl phosphate <=> Acetyl-CoA. Acetyl-CoA + Orthophosphate <=> CoA + Acetyl phosphate (R00230, EC 2.3.1.8). Catalysed by phosphate acetyltransferase: pta (NOG13_07195).
- L-Serine => 5,10-Methylenetetrahydromethanopterin. L-Serine + 5,6,7,8-Tetrahydromethanopterin <=> 5,10-Methylenetetrahydromethanopterin + Glycine + H2O (R09099, EC 2.1.2.1). Catalysed by glycine hydroxymethyltransferase: NOG13_02445.
- 2-Phospho-D-glycerate <=> 3-Phospho-D-glycerate (R01518, EC 5.4.2.12). Catalysed by 2,3-bisphosphoglycerate-independent phosphoglycerate mutase: gpmI (NOG13_08240).

[Compounds on the reference map, across all species]
CO2; Pyruvate; Acetyl-CoA; Acetate; Oxaloacetate; Glycine; Glyoxylate; Formate; L-Serine; Formaldehyde; Phosphoenolpyruvate; L-Tyrosine; D-Fructose 6-phosphate; Tetrahydrofolate; Glycerone phosphate; D-Glyceraldehyde 3-phosphate; Methanol; 5,10-Methylenetetrahydrofolate; (S)-Malate; Hydroxypyruvate; Glycerone; 3-Phospho-D-glycerate; D-Ribulose 5-phosphate; Methylamine; Acetyl phosphate; D-Xylulose 5-phosphate; CO; D-Glycerate; 2-Oxoadipate; D-Fructose 1,6-bisphosphate; Tyramine; Dimethylamine; Trimethylamine; Sulfoacetaldehyde; 2-Phospho-D-glycerate; Methanofuran; Coenzyme F420; Formylmethanofuran; O-Phospho-L-serine; S-Formylglutathione; N-Methyl-L-glutamate; Reduced coenzyme F420; Trimethylamine N-oxide; 5,6,7,8-Tetrahydromethanopterin; 5-Formyl-5,6,7,8-tetrahydromethanopterin; Methane; 3-Phosphonooxypyruvate; Coenzyme M; 2-(Methylthio)ethanesulfonate; 5,10-Methenyltetrahydromethanopterin; L-Malyl-CoA; 5,10-Methylenetetrahydromethanopterin; 5-Methyl-5,6,7,8-tetrahydromethanopterin; Coenzyme B; 5-Amino-6-(1-D-ribitylamino)uracil; Coenzyme M 7-mercaptoheptanoylthreonine-phosphate heterodisulfide; 3-Sulfopyruvate; D-arabino-Hex-3-ulose 6-phosphate; (2R)-O-Phospho-3-sulfolactate; (2R)-3-Sulfolactate; S-(Hydroxymethyl)glutathione; (R)-(Homo)2-citrate; 2-Oxopimelate; 2-Oxosuberate; 7-Oxoheptanoic acid; 7-Mercaptoheptanoic acid; 7-Mercaptoheptanoylthreonine; (-)-threo-Iso(homo)2-citrate; (R)-(Homo)3-citrate; (-)-threo-Iso(homo)3-citrate; 5-Methyl-H4SPT; Tetrahydrosarcinapterin; Coenzyme F420-3; Coenzyme F420-1; Coenzyme F420-0; 7,8-Didemethyl-8-hydroxy-5-deazariboflavin; (2S)-Lactyl-2-diphospho-5'-guanosine; (2S)-2-Phospholactate; cis-(Homo)2-aconitate; cis-(Homo)3-aconitate; gamma-Glutamyltyramine; (5-Formylfuran-3-yl)methyl phosphate; [5-(Aminomethyl)furan-3-yl]methyl phosphate; [5-(Aminomethyl)furan-3-yl]methyl diphosphate; (4-{4-[2-(gamma-L-Glutamylamino)ethyl]phenoxymethyl}furan-2-yl)methanamine; 5-Amino-5-(4-hydroxybenzyl)-6-(D-ribitylimino)-5,6-dihydrouracil; Dehydro coenzyme F420-0; Enolpyruvoyl-2-diphospho-5'-guanosine

[Related pathways]
- Glycolysis / Gluconeogenesis; Pentose phosphate pathway; Glycine, serine and threonine metabolism; Lysine biosynthesis; Glyoxylate and dicarboxylate metabolism; Other carbon fixation pathways; Riboflavin metabolism; Folate biosynthesis; Nitrogen metabolism; Sulfur metabolism
